External stimuli response > toxic compounds > arsenic > arsenate reductase (ACR2)
Chenopodium quinoa, MapMan bin assignment (PLAZA 5.0)

Identifier: 26.7.2.1
Parent bin: External stimuli response > toxic compounds > arsenic

Genes assigned to this bin (2):
- AUR62042061
- AUR62026921
